Regulon: LOC103871814 targets
Species: Brassica rapa
Database: PlantRegMap
Product: transcription factor BPE
Method: promoter motif matches that lie in conserved elements or pass the FunTFBS conservation filter

Targets with a functional binding site (FunTFBS) (587):
LOC103871173, LOC103834656, LOC103862135, LOC103831605, LOC103843455, LOC103855253, LOC103831309, LOC103832805, LOC103861224, LOC103854427, LOC103853087, LOC103859650, LOC103856714, LOC103863788, LOC103835826, LOC103835461, LOC103845058, LOC103867933, LOC103835035, LOC103842858, LOC103873907, LOC103863419, LOC103834555, LOC103869615, LOC103853429,
LOC103837455, LOC103871871, LOC103861819, LOC103832023, LOC103860441, LOC103849909, LOC103834021, LOC103832208, LOC103852087, LOC103852041, LOC103843604, LOC103870411, LOC103850117, LOC103862927, LOC103837159, LOC103830508, LOC103863779, LOC103860854, LOC103841893, LOC103861859, LOC103870596, LOC103869980, LOC103851987, LOC103873919, LOC103839330,
LOC103871224, LOC103874728, LOC103857636, LOC103840194, LOC103833932, LOC103829308, LOC103838671, LOC103846381, LOC103847172, LOC103856333, LOC103837273, LOC103842418, LOC103849323, LOC103847576, LOC103872470, LOC103859080, LOC103865847, LOC103857258, LOC103870817, LOC103871832, LOC103847526, LOC103846326, LOC103842973, LOC103832901, LOC103872710,
LOC103872718, LOC103842842, LOC103852425, LOC103866034, LOC103859178, LOC103837517, LOC103827691, LOC103837107, LOC103859703, LOC103859615, LOC103834999, LOC103857757, LOC103869722, LOC103840314, LOC103852622, LOC103831595, LOC103859099, LOC103862019, LOC103833370, LOC103855807, LOC103869896, LOC103855999, LOC103865348, LOC103838149, LOC103871496,
LOC103874953, LOC103832073, LOC103864921, LOC103854076, LOC103872751, LOC103871643, LOC103835872, LOC103857844, LOC103852195, LOC103860926, LOC103835722, LOC103843439, LOC103860435, LOC103865575, LOC103842912, LOC103831447, LOC103839903, LOC103829360, LOC103828429, LOC103832022, LOC103874351, LOC103845276, LOC103848747, LOC103856733, LOC103855696,
LOC103852564, LOC103875265, LOC103834635, LOC103829589, LOC103842540, LOC103860469, LOC103835908, LOC103873024, LOC103855205, LOC103828079, LOC103829462, LOC103872730, LOC103851055, LOC103827806, LOC103870976, LOC103875413, LOC103858039, LOC103854349, LOC103851016, LOC103861876, LOC103851973, LOC103845594, LOC103868387, LOC103844573, LOC103866136,
LOC103843940, LOC103867110, LOC103839512, LOC103829602, LOC103841436, LOC103859222, LOC103874971, LOC103866447, LOC103859208, LOC103852219, LOC103836888, LOC103844017, LOC103872324, LOC103874686, LOC103869595, LOC103860921, LOC103840552, LOC103830510, LOC103865464, LOC103846070, LOC103862587, LOC103858473, LOC103828970, LOC103832795, LOC103832485,
LOC103838232, LOC103873762, LOC103844529, LOC103841124, LOC103856956, LOC103858984, LOC103854553, LOC103832182, LOC103854963, LOC103859664, LOC103874522, LOC103854391, LOC103857572, LOC103851044, LOC103834828, LOC103845227, LOC103833763, LOC103869497, LOC103872601, LOC103830498, LOC103831997, LOC103833353, LOC103845137, LOC103869849, LOC103831825,
LOC103844832, LOC103855584, LOC103854551, LOC103847393, LOC103845813, LOC103860555, LOC103857678, LOC103870721, LOC103872122, LOC103855100, LOC103834998, LOC103843009, LOC103832329, LOC103857820, LOC103832501, LOC103838839, LOC103848641, LOC103830378, LOC103872681, LOC103849619, LOC103850053, LOC103868664, LOC103829198, LOC103859990, LOC103853789,
LOC103865118, LOC103863119, LOC103837466, LOC103837029, LOC103851039, LOC103853516, LOC103857045, LOC103869054, LOC103846425, LOC103853790, LOC103850112, LOC103870973, LOC103855649, LOC103840854, LOC103862917, LOC103839237, LOC103859653, TRNAL-CAA, LOC103863515, LOC103829733, LOC103837613, LOC103842657, LOC103852053, LOC103833881, LOC103873785,
LOC103865604, LOC103842669, LOC103862757, LOC103861400, LOC103837695, LOC103869852, LOC103871116, LOC103831231, LOC103860885, LOC103846878, LOC103827982, LOC103832095, LOC103832796, LOC103852042, LOC103833856, LOC103850264, LOC103831919, LOC103832611, LOC103873648, LOC103831784, LOC103842383, LOC103845404, LOC103852207, LOC103852450, LOC103871143,
LOC103857756, LOC103875264, LOC103863580, LOC103841272, LOC103848640, LOC103866271, LOC103857732, LOC103831342, LOC103859999, LOC103874685, LOC103866306, LOC103840412, LOC103846712, LOC103838951, LOC103837555, LOC103855410, LOC103871475, LOC103835621, LOC103869461, LOC103855498, LOC103841890, LOC103829781, LOC103855915, LOC103860298, LOC103835836,
LOC103859882, LOC103869134, LOC103856545, LOC103860937, LOC103850671, LOC103828537, LOC103836608, LOC103869948, LOC103858913, LOC103829564, LOC103847173, LOC103867087, LOC103859649, LOC103838131, LOC103855431, LOC103843323, LOC103841077, LOC103874275, LOC103843552, LOC103874185, LOC103847073, LOC103839665, LOC103861663, LOC103846614, LOC103867434,
LOC103866975, LOC103863782, LOC103830437, LOC103861904, LOC103855658, LOC103839015, LOC103857877, LOC103854081, LOC103837891, LOC103861346, LOC103836033, LOC103836089, LOC103856401, LOC103827642, LOC103850776, LOC103839543, LOC103858487, LOC103840718, LOC103836440, LOC103866619, LOC103869500, LOC103847462, LOC103859901, LOC103856779, LOC103858840,
LOC103841159, LOC103839286, LOC103835856, LOC103830511, LOC103870037, LOC103840411, LOC103834770, LOC103854283, LOC103874499, LOC103849295, LOC103845780, LOC103858550, LOC103835392, LOC103838667, LOC103864160, LOC103867431, LOC103831885, LOC103842670, LOC103850951, LOC103846147, LOC103843662, LOC103848941, LOC103858556, LOC103843120, LOC103861341,
LOC103857165, LOC103835203, LOC103855665, LOC103832097, LOC103836097, LOC103872001, LOC103873774, LOC103844616, LOC103847191, LOC103845593, TRNAY-GUA, LOC103866679, LOC103844390, LOC103841161, LOC103861573, LOC103863639, LOC103831887, LOC103838894, LOC103867010, LOC103844062, LOC103861043, LOC103849546, LOC103874562, LOC103828594, TRNAR-CCU,
LOC103860939, LOC103835817, LOC103836914, LOC103855888, LOC103840922, LOC103874363, LOC103871967, LOC103852088, LOC103835201, LOC103867051, LOC103868066, LOC103856918, LOC103841408, LOC103847016, LOC103856487, LOC103869135, LOC103834171, LOC103871429, LOC103845293, LOC103833507, LOC103834410, LOC103858961, LOC103872447, LOC103862044, LOC103858621,
LOC103836130, LOC103842048, LOC103855124, LOC103843110, LOC103835859, LOC103828157, LOC103866185, LOC103871694, LOC103854145, LOC103848830, LOC103830875, LOC103854644, LOC103831979, LOC103868205, LOC103848751, LOC103830697, LOC103855561, LOC103855151, LOC103844371, LOC103874716, LOC103249159, LOC103829505, LOC103857016, LOC103855346, LOC103865628,
LOC103849438, LOC103861022, LOC103866380, LOC103855012, LOC103841913, LOC103847464, LOC103868202, LOC103840372, LOC103834241, LOC103852220, LOC103836607, LOC103859286, LOC103866680, LOC103865105, LOC103865421, LOC103845456, LOC103871513, LOC103860297, LOC103855123, LOC103855059, LOC103855813, LOC103873542, LOC103863384, LOC103831978, LOC103869893,
LOC103869847, LOC103856809, LOC103851843, LOC103869167, LOC103872005, LOC103871228, LOC103874050, LOC103852369, LOC103861574, LOC103856646, LOC103843939, LOC103853138, LOC103857827, LOC103865529, LOC103855065, LOC103834800, LOC103836096, LOC103870722, LOC103856390, LOC103866432, LOC103857654, LOC103865678, LOC103829536, LOC103832441, LOC103849034,
LOC103871644, LOC103847336, LOC103837798, LOC103872587, LOC103845367, LOC103858941, LOC103857802, LOC103851412, LOC103874584, LOC103859570, LOC103869087, LOC103834053, LOC103852376, LOC103870046, LOC103864553, LOC103870358, LOC103848777, LOC103856327, LOC103841989, LOC103850036, LOC103846325, LOC103869441, LOC103867300, LOC103854382, LOC103853072,
LOC103856099, LOC103840371, TRNAI-AAU, LOC103849547, LOC103858699, LOC103871511, LOC103861091, LOC103860284, LOC103865203, LOC103843642, LOC103829480, LOC103865677, LOC103843355, LOC103843499, LOC103860602, LOC103850305, LOC103855154, LOC103867016, LOC103866462, LOC103865470, LOC103832483, LOC103868544, LOC103841487, LOC103839348, LOC103839325,
LOC103874364, LOC103837069, LOC103839227, LOC103870716, LOC103867569, LOC103845275, LOC103844243, LOC103828263, LOC103842844, LOC103839788, LOC103847406, LOC103831594, LOC103870103, LOC103872412, LOC103833181, LOC103871064, LOC103857810, LOC103856193, LOC103832610, LOC103847074, LOC103870088, LOC103857363, LOC103857718, LOC103865472, LOC103869826,
LOC103845214, LOC103829396, LOC103847037, LOC103834051, LOC103845539, LOC103856215, LOC103873943, LOC103860553, LOC103834245, LOC103837906, LOC103857785, LOC103846906

Targets with a motif in a conserved element (818):
LOC103833578 LOC103848074 LOC103855982 LOC103860782 LOC103829651 LOC103862751 LOC103838427 LOC103829229 LOC103846936 LOC103838382 LOC103858396 LOC103837046 LOC103843405 LOC103864919 LOC103848948 LOC103854252 LOC103868806 LOC103869421 LOC103872080 LOC103861564 LOC103852097 LOC103831543 LOC103828797 LOC103834869 LOC103859846
LOC103862041 LOC103861098 LOC103867240 LOC103846501 LOC103869872 LOC103832432 LOC103836769 LOC103865319 LOC103857276 LOC103860763 LOC103854926 LOC103846305 LOC103843415 LOC103833079 LOC103853976 LOC103832367 LOC103842259 LOC103831592 LOC103836489 LOC103829982 LOC103869034 LOC103832546 LOC103850178 LOC103851840 LOC103833547
LOC103869460 LOC103829409 LOC103864083 LOC103839306 LOC103851900 LOC103829512 LOC103863270 LOC103842128 LOC103829321 LOC103837733 LOC103837118 LOC103853830 LOC103871895 LOC103841656 LOC103844490 LOC103827665 LOC103838016 LOC103850874 LOC103827630 LOC103836045 LOC103841406 LOC103872901 LOC103858378 LOC103838614 LOC103869865
LOC103841592 LOC103847708 LOC103842082 LOC103840142 LOC103831141 LOC103866481 LOC103846697 LOC103839156 LOC103859095 LOC103864974 LOC103864328 LOC103836924 LOC103854532 LOC103873639 LOC103855282 LOC103858746 LOC103837752 LOC103862278 LOC103832015 LOC103850463 LOC103874412 LOC103871884 LOC103862360 LOC103856577 LOC103837395
LOC103864292 LOC103831242 LOC103840067 LOC103842371 LOC103858598 LOC103872712 LOC103873999 LOC103849745 LOC103841145 LOC103842574 LOC103827597 LOC103852580 LOC103863870 LOC103844090 LOC103869422 LOC103855882 LOC103872410 LOC103829526 LOC103854215 LOC103865647 LOC103829454 LOC103843700 LOC103875312 LOC103842015 LOC103830379
LOC103847382 LOC103841319 LOC103835866 LOC103872415 LOC103859441 LOC103873801 LOC103864361 LOC103832666 LOC103865712 LOC103843424 LOC103855997 LOC103852309 LOC103841305 LOC103834084 LOC103857983 LOC103869216 LOC103829527 LOC103865688 LOC103851594 LOC103846397 LOC103869940 LOC103833303 LOC103874623 LOC103842237 LOC103827603
LOC103874264 LOC103834711 LOC103846037 LOC103872082 LOC103869679 LOC103873738 LOC103846627 LOC103854973 LOC103865235 LOC103858089 LOC103862902 LOC103828453 LOC103835677 LOC103865897 LOC103832639 LOC103827842 LOC103850994 LOC103828214 LOC103863414 LOC103837835 LOC103830990 LOC103872252 LOC103875248 LOC103832476 LOC103828109
LOC103864494 LOC103873076 LOC103870094 LOC103850602 TRNAL-AAG LOC103872320 LOC103871841 LOC103851590 LOC103828106 LOC103829709 LOC103858905 LOC103832025 LOC103866411 LOC103845768 LOC103839776 LOC103858533 LOC103832410 LOC103830123 LOC103852519 LOC103859430 LOC103834253 LOC103862753 LOC103847333 LOC103855883 LOC103849760
LOC103863415 LOC103859325 LOC103835386 LOC103844447 LOC103840967 LOC103829741 LOC103868016 LOC103870614 LOC103847407 LOC103828800 LOC103874276 LOC103830660 LOC103832680 LOC103843168 LOC103841891 LOC103858995 LOC103866153 LOC103831683 LOC103841968 LOC103858760 LOC103863491 LOC103841232 LOC103855477 LOC103841706 LOC103861617
LOC103861927 LOC103859105 LOC103855900 LOC103843288 LOC103855753 LOC103843675 LOC103838577 LOC103842420 LOC103873815 LOC103841537 LOC103836604 LOC103835820 LOC103862298 LOC103831042 LOC103839445 LOC103829958 LOC103834049 LOC103849131 LOC103842130 LOC103830033 LOC103834592 LOC103872856 LOC103839400 TRNAT-CGU LOC103851535
LOC103850484 LOC103827713 LOC103829559 LOC103872774 LOC103835165 LOC103850006 LOC103836618 LOC103865427 LOC103865805 LOC103830987 LOC103872422 LOC103856270 LOC103872767 LOC103846331 LOC103832588 LOC103870005 LOC103863965 LOC103827964 LOC103865114 LOC103843744 LOC103853112 LOC103837213 LOC103865264 LOC103851718 LOC103850030
LOC103856168 LOC103835533 LOC103868720 LOC103836044 LOC103865340 LOC103864471 LOC103827664 LOC103870528 LOC103866931 LOC103870534 LOC103830140 LOC103829050 LOC103867540 LOC103837881 LOC103841794 LOC103847470 LOC103870453 LOC103831331 LOC103871842 LOC103872360 LOC103846721 TRNAH-GUG LOC103834188 LOC103846591 LOC103842039
LOC103837634 LOC103873813 LOC103829758 LOC103870125 LOC103830340 LOC103874605 LOC103850279 LOC103868522 LOC103864267 LOC103843036 LOC103852398 LOC103851098 LOC103863108 LOC103855607 LOC103874918 LOC103830224 LOC103858684 LOC103841262 LOC103866345 LOC103866665 LOC103872378 LOC103873021 LOC103859883 LOC103837684 LOC103868913
LOC103847422 LOC103840823 LOC103837558 LOC103845474 LOC103829847 LOC103863183 LOC103851530 LOC103863885 LOC103858829 LOC103841596 LOC103860465 LOC103870481 LOC103870525 LOC103858074 LOC103874475 LOC103865740 LOC103832016 LOC103852120 LOC103846396 LOC103859642 LOC103869578 LOC103837244 LOC103847218 LOC103835228 LOC103842825
LOC103829720 LOC103845249 LOC103869699 LOC103832160 LOC103849138 LOC103836739 LOC103848571 LOC103829662 LOC103840790 LOC103874974 LOC103861848 LOC103867243 LOC103861554 LOC103866427 LOC103868192 LOC103867571 LOC103836694 LOC103869727 LOC103858072 LOC103847698 LOC103851189 LOC103836470 LOC103852546 LOC103857740 TRNAS-CGA
LOC103865709 LOC103836433 LOC103863418 TRNAF-GAA LOC103859101 LOC103855623 LOC103839909 LOC103874336 LOC103867196 LOC103871949 LOC103864291 LOC103249154 LOC103872561 LOC103863472 LOC103869550 LOC103865336 LOC103871572 LOC103846602 LOC103869941 LOC103859690 LOC103848869 LOC103873465 LOC103844673 LOC103856855 LOC103874406
LOC103829423 LOC103871506 LOC103839144 LOC103840702 LOC103842414 LOC103841127 LOC103831710 LOC103844535 LOC103870321 LOC103844751 LOC103833649 LOC103834960 LOC103836675 LOC103842453 TRNAG-GCC LOC103832072 LOC103867158 LOC103845536 LOC103869372 LOC103847578 LOC103836471 LOC103857940 LOC103837686 LOC103875274 LOC103855759
LOC103829488 LOC103829124 LOC103828187 LOC103839362 LOC103868018 LOC103873125 LOC103837172 LOC103835986 LOC103855880 LOC103853778 LOC103831902 LOC103830223 LOC103836797 LOC103864977 LOC103865885 LOC103843491 LOC103832519 LOC103875098 LOC103839484 LOC103872002 LOC103870546 LOC103857934 LOC103867094 LOC103841428 LOC103865566
LOC103841919 LOC103848172 LOC103857092 LOC103859542 LOC103862436 LOC103873023 LOC103871978 LOC103856894 LOC103840609 LOC103838443 LOC103831682 LOC103843975 LOC103856964 LOC103852636 LOC103851214 LOC103874973 LOC103831330 LOC103866545 LOC103841739 LOC103837198 LOC103875055 LOC103853341 LOC103831578 LOC103845104 LOC103839794
LOC103873062 LOC103831294 LOC103866448 LOC103870485 LOC103828088 LOC103869908 LOC103846948 LOC103870574 LOC103846561 LOC103872655 LOC103834190 LOC103835827 LOC103875074 LOC103845095 LOC103836491 LOC103859586 LOC103866844 LOC103828767 LOC103836976 LOC103846299 LOC103862490 LOC103843151 LOC103860669 LOC103861212 LOC103829593
LOC103836575 LOC103870010 LOC103873905 LOC103851188 LOC103832107 LOC103863746 LOC103842129 LOC103828582 LOC103860535 LOC103835503 LOC103840721 LOC103846737 LOC103844560 LOC103828322 LOC103850143 LOC103858874 LOC103853143 LOC103860923 LOC103828592 LOC103870573 LOC103873429 LOC103870466 LOC103831627 LOC103859440 LOC103838211
LOC103867442 LOC103857200 LOC103866242 LOC103828105 LOC103864334 LOC103866366 LOC103842922 LOC103870162 LOC103834271 LOC103873837 LOC103833351 LOC103851688 LOC103842296 LOC103868074 LOC103842151 LOC103858881 LOC103843754 LOC103858395 LOC103850771 LOC103867140 LOC103855988 LOC103866932 LOC103868099 LOC103857587 LOC103831244
LOC103842957 LOC103832774 LOC103846300 LOC103860000 LOC103840481 TRNAP-UGG LOC103830564 LOC103841413 LOC103843020 LOC103861968 LOC103870891 LOC103844785 LOC103856349 LOC103844223 LOC103830172 LOC103856034 LOC103872782 LOC103855785 LOC103837910 LOC103862496 LOC103858029 LOC103859149 LOC103872090 LOC103836668 LOC103838138
LOC103849064 LOC103853806 LOC103835378 LOC103852099 LOC103836141 LOC103856942 LOC103841066 LOC103829139 LOC103870475 LOC103873010 LOC103848481 LOC103839504 LOC103839515 LOC103871896 LOC103862341 LOC103867092 LOC103843723 LOC103862350 LOC103873479 LOC103849638 LOC103836133 LOC103864288 LOC103828409 LOC103837299 LOC103845461
LOC103830560 LOC103854643 TRNAL-UAG LOC103855183 LOC103860382 LOC103843464 TRNAQ-UUG LOC103835022 LOC103836837 LOC103849461 LOC103859291 LOC103854270 LOC103861853 LOC103857116 LOC103835029 LOC103854241 LOC103847360 LOC103837002 LOC103840128 LOC103869342 LOC103843019 LOC103869445 LOC103872429 LOC103841241 LOC103865585
LOC103850090 LOC103866207 LOC103868194 LOC103851849 LOC103832314 LOC103838461 LOC103867285 LOC103839581 LOC103861616 LOC103868085 LOC103831900 LOC103847691 LOC103859196 LOC103843565 LOC103843144 LOC103874687 LOC103851896 LOC103843109 LOC103859641 LOC103840285 LOC103855586 LOC103869720 LOC103858051 LOC103866409 LOC103863555
LOC103859159 LOC103856740 LOC103842665 LOC103830707 LOC103841455 LOC103863416 LOC103836156 LOC103867089 LOC103831003 LOC103846849 LOC103844623 LOC103851226 LOC103837145 LOC103836177 LOC103850864 LOC103837600 LOC103829997 LOC103858904 LOC103859581 LOC103828727 LOC103866231 LOC103835784 LOC103845093 LOC103847465 LOC103833642
LOC103870198 LOC103830592 LOC103862789 LOC103870907 LOC103843381 LOC103833177 LOC103871090 LOC103871170 LOC103847480 LOC103845100 LOC103862979 LOC103840834 LOC103827520 LOC103833846 LOC103832161 LOC103832101 LOC103865487 LOC103839029 LOC103846894 LOC103874409 LOC103864877 LOC103841921 LOC103871578 LOC103875193 LOC103853163
LOC103851505 LOC103859125 LOC103863228 LOC103863107 LOC103842120 LOC103861846 LOC103832579 LOC103843514 LOC103857913 LOC103866667 LOC103866775 LOC103858884 LOC103854130 LOC103866280 LOC103836466 LOC103875160 LOC103853205 LOC103831631 LOC103864261 LOC103845560 LOC103842523 LOC103854013 LOC103867904 LOC103869579 LOC103873522
LOC103841980 LOC103834093 LOC103840066 LOC103874470 LOC103841869 LOC103859148 LOC103847683 LOC103862788 LOC103857957 LOC103837396 LOC103858617 LOC103839036 LOC103844796 LOC103832216 LOC103846490 LOC103847229 LOC103848557 LOC103840487 LOC103865356 LOC103865334 LOC103850651 LOC103850005 LOC103844293 LOC103870932 LOC103854533
LOC103866230 LOC103828682 LOC103861552 LOC103870791 LOC103858968 LOC103861323 LOC103854220 LOC103860732 LOC103837742 LOC103861777 LOC103870298 LOC103860307 LOC103866930 LOC103844489 LOC103832591 LOC103857148 LOC103866916 LOC103873838 LOC103866506 LOC103837128 LOC103874526 LOC103871288 LOC103873977 LOC103843262 LOC103832304
LOC103855755 LOC103828730 LOC103848725 LOC103848054 LOC103846943 LOC103875021 LOC103836439 LOC103868027 LOC103832106 LOC103846799 LOC103855169 LOC103843674 LOC103834958 LOC103862517 LOC103844959 LOC103839852 LOC103832634 LOC103864248 LOC103841686 LOC103836043 LOC103839004 LOC103859880 LOC103853283 LOC103872077 LOC103841065
LOC103857365 LOC103829347 LOC103857883 LOC103854618 LOC103829041 LOC103868025 LOC103872633 LOC103857409 LOC103862822 LOC103844736 LOC103860590 LOC103849298 LOC103866047 LOC103831337 LOC103842122 LOC103857350 LOC103846813 LOC103870257
